Glycerophospholipid metabolism - Bacillus sonorensis
KEGG pathway bson00564
Organism: Bacillus sonorensis (Prokaryotes > Bacteria > Bacilli > Bacillus)
Genes are placed on KEGG's reference pathway by orthology. The organism may not use every step.
Class: Metabolism > Lipid metabolism

[Phosphatidylethanolamine (PE) biosynthesis, PA => PS => PE (module M00093, complete in this genome)]
1. Phosphatidate => CDP-diacylglycerol. CTP + Phosphatidate <=> Diphosphate + CDP-diacylglycerol (R01799, EC 2.7.7.41). Catalysed by phosphatidate cytidylyltransferase: cds1 (S101395_03077).
2. CDP-diacylglycerol => Phosphatidylserine. CDP-diacylglycerol + L-Serine <=> CMP + Phosphatidylserine (R01800, EC 2.7.8.8). Catalysed by CDP-diacylglycerol---serine O-phosphatidyltransferase: cho1 (S101395_04060).
3. Phosphatidylserine => Phosphatidylethanolamine. Phosphatidylserine <=> Phosphatidylethanolamine + CO2 (R02055, EC 4.1.1.65). Catalysed by phosphatidylserine decarboxylase: pisD (S101395_04062).

[Further reactions]
* 1,2-Diacyl-sn-glycerol => Phosphatidate. ATP + 1,2-Diacyl-sn-glycerol <=> ADP + Phosphatidate (R02240, EC 2.7.1.107). Catalysed by diacylglycerol kinase (ATP): dagK (S101395_00932).
* sn-Glycero-3-phosphocholine => sn-Glycerol 3-phosphate + Choline. sn-Glycero-3-phosphocholine + H2O <=> Choline + sn-Glycerol 3-phosphate (R01030, EC 3.1.4.46). Catalysed by glycerophosphoryl diester phosphodiesterase: glpQ (S101395_00240), S101395_02011, S101395_03504, S101395_03800, S101395_04529, S101395_04968.
* sn-Glycerol 3-phosphate <=> Glycerone phosphate. sn-Glycerol 3-phosphate + NAD+ <=> Glycerone phosphate + NADH + H+ (R00842, EC 1.1.1.94). Catalysed by glycerol-3-phosphate dehydrogenase (NAD(P)+): gpsA (S101395_02185).
* 1-Acyl-sn-glycerol 3-phosphate => Phosphatidate. Phosphatidate + CoA <=> 1-Acyl-sn-glycerol 3-phosphate + Acyl-CoA (R02241, EC 2.3.1.51). Catalysed by 1-acyl-sn-glycerol-3-phosphate acyltransferase: S101395_03811.
* Glycerone phosphate => sn-Glycerol 1-phosphate. sn-Glycerol 1-phosphate + NAD+ <=> Glycerone phosphate + NADH + H+ (R05679, EC 1.1.1.261). Catalysed by glycerol-1-phosphate dehydrogenase [NAD(P)+]: araM (S101395_01473), S101395_04973.
* sn-Glycerol 1-phosphate => Heptaprenylglyceryl phosphate. sn-Glycerol 1-phosphate + all-trans-Heptaprenyl diphosphate <=> Heptaprenylglyceryl phosphate + Diphosphate (R12699, EC 2.5.1.-). Catalysed by heptaprenylglyceryl phosphate synthase: pcrB (S101395_00906).
* Heptaprenylglycerol => Diacetylheptaprenylglycerol. Heptaprenylglycerol + 2 Acetyl-CoA <=> Diacetylheptaprenylglycerol + 2 CoA (R12701, EC 2.3.1.-). Catalysed by heptaprenylglycerol acetyltransferase: lacA (S101395_00661).
* Glycerone phosphate => sn-Glycerol 1-phosphate. sn-Glycerol 1-phosphate + NADP+ <=> Glycerone phosphate + NADPH + H+ (R05680, EC 1.1.1.261). Catalysed by glycerol-1-phosphate dehydrogenase [NAD(P)+]: araM, S101395_04973.
* sn-Glycerol 3-phosphate <=> Glycerone phosphate. sn-Glycerol 3-phosphate + NADP+ <=> Glycerone phosphate + NADPH + H+ (R00844, EC 1.1.1.94). Catalysed by glycerol-3-phosphate dehydrogenase (NAD(P)+): gpsA.
* sn-Glycerol 3-phosphate <=> Glycerone phosphate. sn-Glycerol 3-phosphate + FAD <=> Glycerone phosphate + FADH2 (R00848, EC 1.1.5.3). Catalysed by glycerol-3-phosphate dehydrogenase: glpA (S101395_03838).
* sn-Glycerol 3-phosphate => CDP-glycerol. CTP + sn-Glycerol 3-phosphate <=> Diphosphate + CDP-glycerol (R00856, EC 2.7.7.39). Catalysed by glycerol-3-phosphate cytidylyltransferase: tagD (S101395_00591).
* sn-Glycerol 3-phosphate => 1-Acyl-sn-glycerol 3-phosphate. Acyl phosphate + sn-Glycerol 3-phosphate <=> 1-Acyl-sn-glycerol 3-phosphate + Orthophosphate (R12241, EC 2.3.1.275). Catalysed by acyl phosphate:glycerol-3-phosphate acyltransferase: plsY (S101395_02598).
* sn-Glycero-3-phosphoethanolamine => Ethanolamine + sn-Glycerol 3-phosphate. sn-Glycero-3-phosphoethanolamine + H2O <=> Ethanolamine + sn-Glycerol 3-phosphate (R01470, EC 3.1.4.46). Catalysed by glycerophosphoryl diester phosphodiesterase: glpQ, S101395_02011, S101395_03504, S101395_03800, S101395_04529, S101395_04968.
* CDP-diacylglycerol => Phosphatidylglycerophosphate. CDP-diacylglycerol + sn-Glycerol 3-phosphate <=> CMP + Phosphatidylglycerophosphate (R01801, EC 2.7.8.5). Catalysed by CDP-diacylglycerol---glycerol-3-phosphate 3-phosphatidyltransferase: pgsA (S101395_03037).
* CDP-diacylglycerol + Phosphatidylglycerol => Cardiolipin. Phosphatidylglycerol + CDP-diacylglycerol <=> Cardiolipin + CMP (R02030, EC 2.7.8.41). Catalysed by cardiolipin synthase (CMP-forming): S101395_02989.
* Phosphatidylglycerol => Cardiolipin. 2 Phosphatidylglycerol <=> Cardiolipin + Glycerol (R07390, EC 2.7.8.-). Catalysed by cardiolipin synthase A/B: S101395_00419, S101395_00494.

[Other genes on the map]
* pldB (S101395_01310): Lysophospholipase [K01048; EC 3.1.1.5]

[Modules complete in this genome]
* Phosphatidylethanolamine (PE) biosynthesis, PA => PS => PE (M00093)
